A KEGG organism pathway
Organism: Rugositalea oryzae (Prokaryotes > Bacteria > Alphaproteobacteria > Rugositalea)
Derived from the reference map by orthology, which does not show that the pathway is active here.

Genes
RHPLAN_31210: protein of unknown function DUF1211 [K24915]
RHPLAN_43390: hypothetical protein [K24915]
RHPLAN_52420: sulfatase [K01135; EC 3.1.6.12]

Name of this pathway: Lysosome - Rugositalea oryzae
KEGG pathway rhz04142
Class: Cellular Processes > Transport and catabolism
